Cagra.0630s0001 targets
Capsella grandiflora, PlantRegMap

Method: promoter scan with the factor's binding motif, no further support

Genes with the motif in their promoter (100):
Cagra.16658s0001, Cagra.2795s0002, Cagra.18315s0009, Cagra.3957s0010, Cagra.27717s0001, Cagra.15463s0002, Cagra.2629s0007, Cagra.0263s0012, Cagra.1080s0016, Cagra.0094s0004, Cagra.5058s0011, Cagra.0026s0050, Cagra.3957s0019, Cagra.4395s0015, Cagra.0050s0020, Cagra.0114s0015, Cagra.1671s0110, Cagra.0026s0012, Cagra.4235s0003, Cagra.1365s0123, Cagra.11654s0001, Cagra.2675s0003, Cagra.3432s0002, Cagra.0596s0051, Cagra.5414s0025,
Cagra.4909s0034, Cagra.0133s0097, Cagra.0352s0018, Cagra.1383s0068, Cagra.26390s0003, Cagra.0612s0027, Cagra.25683s0001, Cagra.1383s0067, Cagra.0447s0017, Cagra.0096s0010, Cagra.8996s0010, Cagra.2481s0017, Cagra.1968s0065, Cagra.4396s0028, Cagra.2460s0001, Cagra.10840s0017, Cagra.2175s0021, Cagra.0495s0040, Cagra.10427s0038, Cagra.0301s0041, Cagra.3055s0004, Cagra.6119s0002, Cagra.0248s0124, Cagra.2192s0009, Cagra.4122s0005,
Cagra.2961s0026, Cagra.1917s0018, Cagra.12607s0005, Cagra.5905s0002, Cagra.0647s0005, Cagra.7570s0001, Cagra.2968s0001, Cagra.6263s0010, Cagra.0483s0004, Cagra.6942s0002, Cagra.6677s0003, Cagra.1043s0037, Cagra.0050s0131, Cagra.2420s0016, Cagra.6767s0003, Cagra.1618s0010, Cagra.0133s0095, Cagra.4247s0011, Cagra.4739s0015, Cagra.0094s0021, Cagra.2714s0001, Cagra.1725s0134, Cagra.0096s0067, Cagra.0635s0045, Cagra.24049s0001,
Cagra.0701s0017, Cagra.2400s0001, Cagra.4764s0002, Cagra.0769s0022, Cagra.2625s0018, Cagra.2261s0005, Cagra.9677s0001, Cagra.2381s0013, Cagra.3366s0016, Cagra.0612s0095, Cagra.6845s0034, Cagra.0993s0090, Cagra.0796s0024, Cagra.3628s0007, Cagra.2460s0046, Cagra.1148s0016, Cagra.3790s0005, Cagra.3418s0009, Cagra.1655s0040, Cagra.2252s0015, Cagra.1671s0266, Cagra.3527s0024, Cagra.4006s0012, Cagra.0686s0051, Cagra.26390s0002
